Tyrosine metabolism in Candidatus Amoebophilus asiaticus 5a2
Subsystem of KBase model GCF_000020565.1, a genome-scale metabolic model of Candidatus Amoebophilus asiaticus 5a2. It holds 3 reactions.
The model file names no subsystems; reactions are grouped by the subsystem or pathway that their identifiers have in BiGG, VMH, KEGG or MetaCyc, so a group may be only a fragment of its pathway.

- H+ + Fumarate + Acetoacetate => H2O + Fumarylacetoacetate in the cytosol. 4-fumarylacetoacetate fumarylhydrolase (EC 3.7.1.2), no gene assigned.
- Fumarylacetoacetate => 4-Maleylacetoacetate in the cytosol. 4-Maleylacetoacetate cis-trans-isomerase (EC 5.2.1.2), no gene assigned.
- H+ + 4-Maleylacetoacetate => O2 + Homogentisate in the cytosol. Homogentisate:oxygen 1,2-oxidoreductase (decyclizing) (EC 1.13.11.5), no gene assigned.